Nectin/Necl trans heterodimerization

Organism: Sus scrofa
Source: Reactome R-SSC-420597

Inferred computationally, by protein orthology, from the curated human pathway; names of forms and residue numbers follow that pathway's proteins.

References, PMID: 17942295, 18648374

Parent pathway: Adherens junctions interactions

Steps (the source gives no order):

(1) Nectin-1:PVRL3 trans heterodimer formation
PVRL3 dimer [plasma membrane] + Nectin-1 cis homodimer [plasma membrane] → Nectin-1:PVRL3 trans heterodimer [cell junction]
Where:
  PVRL3 dimer = complex of 2 NECTIN3
  Nectin-1 cis homodimer = complex of 2 NECTIN1
  Nectin-1:PVRL3 trans heterodimer = complex of PVRL3 dimer, Nectin-1 cis homodimer
References, PMID: 11544254

(2) Necl-1:Nectin-1 trans heterodimer interaction
NECTIN1 [plasma membrane] + CADM3 [plasma membrane] → Necl-1:Nectin-1 trans heterodimer [cell junction]
Where:
  Necl-1:Nectin-1 trans heterodimer = complex of NECTIN1, CADM3
References, PMID: 15741237, 11544254

(3) Necl-2:Nectin 3 trans heterodimer interaction
A0A5G2QPJ4 [plasma membrane] + NECTIN3 [plasma membrane] → Nectin-3:Necl-2 trans heterodimer [cell junction]
Where:
  Nectin-3:Necl-2 trans heterodimer = complex of A0A5G2QPJ4, NECTIN3
References, PMID: 12759359

(4) PVR:PVRL3 trans heterodimer interaction
PVR [plasma membrane] + NECTIN3 [plasma membrane] → PRV:PVRL3 trans heterodimer [cell junction]
Where:
  PRV:PVRL3 trans heterodimer = complex of PVR, NECTIN3
References, PMID: 12759359

(5) Nectin-1:Nectin-4 trans heterodimer formation
Nectin-4 cis homodimer [plasma membrane] + Nectin-1 cis homodimer [plasma membrane] → Nectin-1:Nectin-4 trans heterodimer [cell junction]
Where:
  Nectin-4 cis homodimer = complex of 2 NECTIN4
  Nectin-1:Nectin-4 trans heterodimer = complex of Nectin-4 cis homodimer, Nectin-1 cis homodimer
References, PMID: 11544254

(6) Nectin-2:Nectin 3 trans heterodimer interaction
PVRL3 dimer [plasma membrane] + Nectin-2 cis homodimer [plasma membrane] → Nectin-2:PVRL3 transheterodimer [cell junction]
Where:
  Nectin-2 cis homodimer = complex of 2 NECTIN2
  Nectin-2:PVRL3 transheterodimer = complex of PVRL3 dimer, Nectin-2 cis homodimer
References, PMID: 11544254

(7) Necl-1:Necl-2 trans heterodimer interaction
A0A5G2QPJ4 [plasma membrane] + CADM3 [plasma membrane] → Necl-1:Necl-2 trans heterodimer [cell junction]
Where:
  Necl-1:Necl-2 trans heterodimer = complex of A0A5G2QPJ4, CADM3
References, PMID: 15741237

(8) Necl-1:Nectin 3 trans heterodimer interaction
NECTIN3 [plasma membrane] + CADM3 [plasma membrane] → Necl-1:Nectin-3 trans heterodimer [cell junction]
Where:
  Necl-1:Nectin-3 trans heterodimer = complex of NECTIN3, CADM3
References, PMID: 15741237, 11544254

Participating genes (7): A0A5G2QPJ4, CADM3, NECTIN1, NECTIN2, NECTIN3, NECTIN4, PVR